MapMan bin: Nutrient uptake > nitrogen assimilation > aspartate aminotransferase
Species: Salvia bowleyana
Database: MapMan bin assignment (PLAZA 5.0)
Identifier: 25.1.6
Parent bin: Nutrient uptake > nitrogen assimilation

Genes assigned to this bin (2):
- SalBow4G0104
- SalBow8G3685
